One subsystem of ecModel (Yeast-Species-GEMs, ec_Komagataella_pastoris_GEM), a genome-scale metabolic model of Komagataella pastoris (genes given as their S. cerevisiae orthologs): 26 reactions and 11 genes.

1. 1H-Imidazole-4-ethanamine:oxygen oxidoreductase (deaminating) (copper-containing), EC 1.4.3.22, 1.4.3.6
   H2O + oxygen + histamine -> ammonium + hydrogen peroxide + Imidazole-4-acetaldehyde  (cytoplasm)
   Genes: PAS_chr4_0621

2. aldehyde dehydrogenase (3-aminopropanal, NAD) (arm)
   3-aminopropanal + H2O + NAD -> pmet_r_0172  (cytoplasm)
   Genes: HFD1 or ALD2

3. aldehyde dehydrogenase (3-aminopropanal, NAD) (No1)
   pmet_r_0172 + 1.1574e-06 prot_Q04458 -> beta-alanine + 2 H+ + NADH  (cytoplasm)
   Genes: HFD1

4. aldehyde dehydrogenase (3-aminopropanal, NAD) (No2)
   pmet_r_0172 + 1.1574e-06 prot_P47771 -> beta-alanine + 2 H+ + NADH  (cytoplasm)
   Genes: ALD2

5. aldehyde dehydrogenase (acetaldehyde, NADP) (No1)
   acetaldehyde + H2O + NADP(+) + 7.7375e-06 prot_P40047 -> acetate + 2 H+ + NADPH  (cytoplasm)
   Genes: ALD5

6. aldehyde dehydrogenase (acetylaldehyde, NAD) (No1)
   acetaldehyde [mitochondrion] + H2O [mitochondrion] + NAD [mitochondrion] + 7.7375e-06 prot_P40047 [cytoplasm] -> acetate [mitochondrion] + 2 H+ [mitochondrion] + NADH [mitochondrion]
   Genes: ALD5

7. aldehyde dehydrogenase (acetylaldehyde, NADP) (No1)
   acetaldehyde [mitochondrion] + H2O [mitochondrion] + NADP(+) [mitochondrion] + 7.7375e-06 prot_P40047 [cytoplasm] -> acetate [mitochondrion] + 2 H+ [mitochondrion] + NADPH [mitochondrion]
   Genes: ALD5

8. aldehyde dehydrogenase (indole-3-acetaldehyde, NAD) (No1)
   H2O [mitochondrion] + indol-3-ylacetaldehyde [mitochondrion] + NAD [mitochondrion] + 5.2411e-06 prot_P40047 [cytoplasm] -> 2 H+ [mitochondrion] + indole-3-acetate [mitochondrion] + NADH [mitochondrion]
   Genes: ALD5

9. aldehyde dehydrogenase (indole-3-acetaldehyde, NADP) (No1)
   H2O + indol-3-ylacetaldehyde + NADP(+) + 5.2411e-06 prot_P40047 -> 2 H+ + indole-3-acetate + NADPH  (cytoplasm)
   Genes: ALD5

10. aldehyde dehydrogenase (indole-3-acetaldehyde, NADP) (No1)
   H2O [mitochondrion] + indol-3-ylacetaldehyde [mitochondrion] + NADP(+) [mitochondrion] + 5.2411e-06 prot_P40047 [cytoplasm] -> 2 H+ [mitochondrion] + indole-3-acetate [mitochondrion] + NADPH [mitochondrion]
   Genes: ALD5

11. aldehyde dehydrogenase (phenylacetaldehyde, NAD) (No1)
   H2O + NAD + phenylacetaldehyde + 5.5556e-06 prot_P47771 -> 2 H+ + NADH + phenylacetic acid  (cytoplasm)
   Genes: ALD2

12. Aminobutyraldehyde dehydrogenase (No1)
   4-aminobutanal [mitochondrion] + H2O [mitochondrion] + NAD [mitochondrion] + 5.2411e-06 prot_P40047 [cytoplasm] -> gamma-aminobutyrate [mitochondrion] + 2 H+ [mitochondrion] + NADH [mitochondrion]
   Genes: ALD5

13. ATP phosphoribosyltransferase (No1)
   ATP + PRPP + 0.00010288 prot_P00498 -> 5-phosphoribosyl-ATP + diphosphate  (cytoplasm)
   Genes: HIS1

14. phosphoribosyl-ATP pyrophosphatase (No1)
   5-phosphoribosyl-ATP + H2O + 7.9365e-06 prot_P00815 -> 1-(5-phosphoribosyl)-5'-AMP + diphosphate + H+  (cytoplasm)
   Genes: HIS4

15. phosphoribosyl-AMP cyclohydrolase (No1)
   1-(5-phosphoribosyl)-5'-AMP + H2O + 7.9365e-06 prot_P00815 -> 1-(5-phospho-D-ribosyl)-5-[(5-phospho-D-ribosylamino)methylideneamino]imidazole-4-carboxamide  (cytoplasm)
   Genes: HIS4

16. 1-(5-phosphoribosyl)-5-[(5-phosphoribosylamino)methylideneamino)imidazole-4-carboxamide isomerase (No1)
   1-(5-phospho-D-ribosyl)-5-[(5-phospho-D-ribosylamino)methylideneamino]imidazole-4-carboxamide + 8.6806e-06 prot_P40545 -> 5-[(5-phospho-1-deoxy-D-ribulos-1-ylamino)methylideneamino]-1-(5-phospho-D-ribosyl)imidazole-4-carboxamide  (cytoplasm)
   Genes: HIS6

17. Imidazole-glycerol-3-phosphate synthase (No1)
   5-[(5-phospho-1-deoxy-D-ribulos-1-ylamino)methylideneamino]-1-(5-phospho-D-ribosyl)imidazole-4-carboxamide + L-glutamine + 2.0129e-06 prot_P33734 -> AICAR + D-erythro-1-(imidazol-4-yl)glycerol 3-phosphate + H+ + L-glutamate  (cytoplasm)
   Genes: HIS7

18. imidazoleglycerol-phosphate dehydratase (No1)
   D-erythro-1-(imidazol-4-yl)glycerol 3-phosphate + 2.7778e-07 prot_P06633 -> 3-(imidazol-4-yl)-2-oxopropyl dihydrogen phosphate + H2O  (cytoplasm)
   Genes: HIS3

19. histidinol-phosphate transaminase (No1)
   3-(imidazol-4-yl)-2-oxopropyl dihydrogen phosphate + L-glutamate + 8.9606e-08 prot_P07172 -> 2-oxoglutarate + L-histidinol phosphate  (cytoplasm)
   Genes: HIS5

20. histidinol-phosphatase (No1)
   H2O + L-histidinol phosphate + 1.298e-07 prot_P38635 -> L-histidinol + phosphate  (cytoplasm)
   Genes: HIS2

21. histidinol dehydrogenase (No1)
   H2O + L-histidinol + 2 NAD + 7.9365e-06 prot_P00815 -> 3 H+ + L-histidine + 2 NADH  (cytoplasm)
   Genes: HIS4

22. acetaldehyde dehydrogenase (arm)
   acetaldehyde + H2O + NAD -> pmet_r_2116  (cytoplasm)
   Genes: HFD1 or ALD2 or ALD5

23. acetaldehyde dehydrogenase (No1)
   1.1574e-06 prot_Q04458 + pmet_r_2116 -> acetate + H+ + NADH  (cytoplasm)
   Genes: HFD1

24. acetaldehyde dehydrogenase (No2)
   1.1574e-06 prot_P47771 + pmet_r_2116 -> acetate + H+ + NADH  (cytoplasm)
   Genes: ALD2

25. acetaldehyde dehydrogenase (No3)
   7.7375e-06 prot_P40047 + pmet_r_2116 -> acetate + H+ + NADH  (cytoplasm)
   Genes: ALD5

26. raffinose invertase (No1)
   raffinose [extracellular] + 8.6806e-06 prot_P40545 [cytoplasm] -> D-fructose [extracellular] + melibiose [extracellular]
   Genes: HIS6

Subsystem: Histidine metabolism